L-lysine biosynthesis via DAP pathway in Micromonospora rhizosphaerae

Class: Amino-acid biosynthesis. Proteins placed by automatic annotation (unreviewed entries).

Sub-pathway: (S)-tetrahydrodipicolinate from L-aspartate
Step 1 of 4: aspartate kinase (EC 2.7.2.4). Genes: GA0070624_0587 (A0A1C6RD32)
  L-aspartate + ATP = 4-phospho-L-aspartate + ADP [RHEA:23776]
Step 2 of 4: aspartate-semialdehyde dehydrogenase (EC 1.2.1.11). Genes: asd (GA0070624_0586, A0A1C6RD82), asd (GA0070624_6451, A0A1C6TBB9)
  L-aspartate 4-semialdehyde + phosphate + NADP(+) = 4-phospho-L-aspartate + NADPH + H(+) [RHEA:24284]
Step 3 of 4: 4-hydroxy-tetrahydrodipicolinate synthase (EC 4.3.3.7). Genes: dapA (GA0070624_2383, A0A1C6RXD4)
  L-aspartate 4-semialdehyde + pyruvate = (2S,4S)-4-hydroxy-2,3,4,5-tetrahydrodipicolinate + H2O + H(+) [RHEA:34171]
Step 4 of 4: 4-hydroxy-tetrahydrodipicolinate reductase (EC 1.17.1.8). Genes: dapB (GA0070624_2374, A0A1C6RX98)
  (S)-2,3,4,5-tetrahydrodipicolinate + NAD(+) + H2O = (2S,4S)-4-hydroxy-2,3,4,5-tetrahydrodipicolinate + NADH + H(+) [RHEA:35323]
  (S)-2,3,4,5-tetrahydrodipicolinate + NADP(+) + H2O = (2S,4S)-4-hydroxy-2,3,4,5-tetrahydrodipicolinate + NADPH + H(+) [RHEA:35331]

Sub-pathway: LL-2,6-diaminopimelate from (S)-tetrahydrodipicolinate (succinylase route)
Step 1 of 3: 2,3,4,5-tetrahydropyridine-2,6-dicarboxylate N-succinyltransferase (EC 2.3.1.117). Genes: dapD (GA0070624_6695, A0A1C6TE69)
  (S)-2,3,4,5-tetrahydrodipicolinate + succinyl-CoA + H2O = (S)-2-succinylamino-6-oxoheptanedioate + CoA [RHEA:17325]

Sub-pathway: DL-2,6-diaminopimelate from LL-2,6-diaminopimelate
Step 1 of 1: diaminopimelate epimerase (EC 5.1.1.7). Genes: dapF (GA0070624_2432, A0A1C6RXM3)
  (2S,6S)-2,6-diaminopimelate = meso-2,6-diaminopimelate [RHEA:15393]

Sub-pathway: L-lysine from DL-2,6-diaminopimelate
Step 1 of 1: diaminopimelate decarboxylase (EC 4.1.1.20). Genes: lysA (GA0070624_6556, A0A1C6TC72)
  meso-2,6-diaminopimelate + H(+) = L-lysine + CO2 [RHEA:15101]
